A KEGG organism pathway
Organism: Tetraodon nigroviridis (spotted green pufferfish) (Eukaryotes > Animals > Fishes > other Teleostei)
The steps and any description are KEGG's general ones. This genome's genes are matched to them by orthology.
Only part of this genome's gene assignments is listed here.

Interactions and regulation (reference wiring, genes placed by orthology)
  GSTEN00000177G001 [TGFBR1] group (GSTEN00000177G001 [TGFBR1], GSTEN00000178G001 [TGFBR1], GSTEN00035077G001 [TGFBR1], GSTEN00012314G001 [TGFBR2], GSTEN00025846G001 [TGFBR2], GSTEN00035878G001 [TGFBR2]) phosphorylates GSTEN00021584G001 [SMAD2].
  The complex of GSTEN00025479G001 [SH3KBP1] + GSTEN00003750G001 [SH3GL] group (GSTEN00003750G001 [SH3GL], GSTEN00005143G001 [SH3GL], GSTEN00009882G001 [SH3GL], GSTEN00020206G001 [SH3GL], GSTEN00020865G001 [SH3GL], GSTEN00028538G001 [SH3GL], GSTEN00035114G001 [SH3GLB1], GSTEN00001871G001 [SH3GLB2]) + GSTEN00000584G001 [CBL] group (GSTEN00000584G001 [CBL], GSTEN00014895G001 [CBL], GSTEN00019472G001 [CBL], GSTEN00016328G001 [CBLB]) binds GSTEN00025328G001 [EGFR] group (GSTEN00025328G001 [EGFR], GSTEN00025331G001 [EGFR], GSTEN00027642G001 [EGFR], GSTEN00032764G001 [PDGFRA], GSTEN00025098G001 [FGFR2], GSTEN00023332G001 [FGFR3], GSTEN00014622G001 [FGFR4], GSTEN00022424G001 [IGF1R], GSTEN00035595G001 [IGF1R]).
  The complex of GSTEN00015437G001 [EPN]/GSTEN00019742G001 [EPN]/GSTEN00021850G001 [EPN] + GSTEN00027753G001 [EPS15]/GSTEN00028832G001 [EPS15]/GSTEN00037797G001 [EPS15] binds GSTEN00025328G001 [EGFR] group.
  The complex of GSTEN00033531G001 [CLTA] group (GSTEN00033531G001 [CLTA], GSTEN00017121G001 [CLTB], GSTEN00022084G001 [CLTC], GSTEN00028643G001 [CLTC]) + GSTEN00005427G001 [AP2A] group (GSTEN00005427G001 [AP2A], GSTEN00011723G001 [AP2A], GSTEN00014639G001 [AP2B1], GSTEN00020943G001 [AP2M1], GSTEN00014825G001 [AP2S1]) binds GSTEN00030205G001 [EHD2].
  GSTEN00014895G001 [CBL] group (GSTEN00000584G001 [CBL], GSTEN00014895G001 [CBL], GSTEN00019472G001 [CBL], GSTEN00016328G001 [CBLB], GSTEN00017703G001 [NEDD4], GSTEN00014415G001 [NEDD4L], GSTEN00035854G001 [MDM2], GSTEN00018197G001 [TRAF6], GSTEN00023542G001 [RNF41], GSTEN00038680G001 [RNF41], GSTEN00033838G001 [ITCH], GSTEN00007436G001 [SMURF], GSTEN00012269G001 [SMURF], GSTEN00026343G001 [SMURF], GSTEN00026632G001 [SMURF], GSTEN00016645G001 [WWP1]) ubiquitinates GSTEN00025328G001 [EGFR] group.
  The complex of GSTEN00017610G001 [LDLRAP1]/GSTEN00024350G001 [LDLRAP1]/GSTEN00031391G001 [LDLRAP1] + GSTEN00025161G001 [DAB2] binds GSTEN00007886G001 [LDLR].
  The complex of GSTEN00014998G001 [GRK1_7] group (GSTEN00014998G001 [GRK1_7], GSTEN00017937G001 [GRK1_7], GSTEN00022127G001 [GRK1_7], GSTEN00025963G001 [GRK1_7], GSTEN00025383G001 [ADRBK], GSTEN00014578G001 [GRK4_5_6], GSTEN00022638G001 [GRK4_5_6], GSTEN00025391G001 [GRK4_5_6]) + GSTEN00006671G001 [ARRB]/GSTEN00014682G001 [ARRB]/GSTEN00021161G001 [ARRB] phosphorylates GSTEN00016899G001 [CXCR1] group (GSTEN00016899G001 [CXCR1], GSTEN00015843G001 [CXCR2], GSTEN00015094G001 [CXCR4], GSTEN00020759G001 [CXCR4]).
  GSTEN00033858G001 [SRC]/GSTEN00036856G001 [SRC] phosphorylates GSTEN00029818G001 [CAV1] group (GSTEN00029818G001 [CAV1], GSTEN00027475G001 [CAV2], GSTEN00029817G001 [CAV2], GSTEN00027304G001 [CAV3]).
  GSTEN00019959G001 [RAB11FIP1_2_5] binds GSTEN00000938G001 [RAB11B] group (GSTEN00000938G001 [RAB11B], GSTEN00020931G001 [RAB11B], GSTEN00024696G001 [RAB11B], GSTEN00024698G001 [RAB11B]).
  GSTEN00020682G001 [EHD3]/GSTEN00031164G001 [EHD3] binds GSTEN00033261G001 [RBSN].
  GSTEN00033261G001 [RBSN] binds GSTEN00032807G001 [RAB4A].
  GSTEN00032807G001 [RAB4A] binds GSTEN00017125G001 [RUFY1_2]/GSTEN00025783G001 [RUFY1_2].
  GSTEN00004017G001 [VPS45] binds GSTEN00033261G001 [RBSN].
  GSTEN00034510G001 [CHMP5] binds GSTEN00016819G001 [VPS4]/GSTEN00028344G001 [VPS4]/GSTEN00032720G001 [VPS4].
  GSTEN00034865G001 [CHMP7] binds GSTEN00012524G001 [CHMP4A_B]/GSTEN00022574G001 [CHMP4A_B]/GSTEN00010746G001 [CHMP4C].
  GSTEN00012524G001 [CHMP4A_B]/GSTEN00022574G001 [CHMP4A_B]/GSTEN00010746G001 [CHMP4C] binds GSTEN00031492G001 [PDCD6IP].
  GSTEN00016816G001 [CHMP1] binds GSTEN00016819G001 [VPS4]/GSTEN00028344G001 [VPS4]/GSTEN00032720G001 [VPS4] and GSTEN00019139G001 [CHMP2A]/GSTEN00030441G001 [CHMP2B].
  GSTEN00019748G001 [HGS] binds GSTEN00029195G001 [STAM]/GSTEN00034527G001 [STAM].
  GSTEN00001008G001 [FAM125] group (GSTEN00001008G001 [FAM125], GSTEN00004429G001 [FAM125], GSTEN00004431G001 [FAM125], GSTEN00004433G001 [FAM125], GSTEN00005348G001 [FAM125]) binds GSTEN00031492G001 [PDCD6IP].

Genes
  GSTEN00001119G001: unnamed protein product [K00889; EC 2.7.1.68]
  GSTEN00024699G001: unnamed protein product [K00889; EC 2.7.1.68]
  GSTEN00028552G001: unnamed protein product [K00889; EC 2.7.1.68]
  GSTEN00028680G001: unnamed protein product [K00889; EC 2.7.1.68]
  GSTEN00032603G001: unnamed protein product [K00889; EC 2.7.1.68]
  GSTEN00033983G001: unnamed protein product [K00889; EC 2.7.1.68]
  GSTEN00014998G001: unnamed protein product [K00909; EC 2.7.11.14]
  GSTEN00017937G001: unnamed protein product [K00909; EC 2.7.11.14]
  GSTEN00022127G001: unnamed protein product [K00909; EC 2.7.11.14]
  GSTEN00025963G001: unnamed protein product [K00909; EC 2.7.11.14]
  GSTEN00025383G001: unnamed protein product [K00910; EC 2.7.11.15]
  GSTEN00007932G001: unnamed protein product [K01115; EC 3.1.4.4]
  GSTEN00012719G001: unnamed protein product [K01115; EC 3.1.4.4]
  GSTEN00022141G001: unnamed protein product [K01115; EC 3.1.4.4]
  GSTEN00003404G001: unnamed protein product [K01528; EC 3.6.5.5]
  GSTEN00003706G001: unnamed protein product [K01528; EC 3.6.5.5]
  GSTEN00015033G001: unnamed protein product [K01528; EC 3.6.5.5]
  GSTEN00017159G001: unnamed protein product [K01528; EC 3.6.5.5]
  GSTEN00003165G001: unnamed protein product [K02833]
  GSTEN00021499G001: unnamed protein product [K02833]
  GSTEN00018197G001: unnamed protein product [K03175; EC 2.3.2.27]
  GSTEN00007190G001: unnamed protein product [K03283]
  GSTEN00007191G001: unnamed protein product [K03283]
  GSTEN00007193G001: unnamed protein product [K03283]
  GSTEN00016340G001: unnamed protein product [K03283]
  GSTEN00028179G001: unnamed protein product [K03283]
  GSTEN00034205G001: unnamed protein product [K03283]
  GSTEN00016899G001: unnamed protein product [K04175]
  GSTEN00015094G001: unnamed protein product [K04189]
  GSTEN00020759G001: unnamed protein product [K04189]
  GSTEN00015223G001: unnamed protein product [K04237]
  GSTEN00016585G001: unnamed protein product [K04237]
  GSTEN00025328G001: unnamed protein product [K04361; EC 2.7.10.1]
  GSTEN00025331G001: unnamed protein product [K04361; EC 2.7.10.1]
  GSTEN00027642G001: unnamed protein product [K04361; EC 2.7.10.1]
  GSTEN00032764G001: unnamed protein product [K04363; EC 2.7.10.1]
  GSTEN00012314G001: unnamed protein product [K04388; EC 2.7.11.30]
  GSTEN00025846G001: unnamed protein product [K04388; EC 2.7.11.30]
  GSTEN00035878G001: unnamed protein product [K04388; EC 2.7.11.30]
  GSTEN00004992G001: unnamed protein product [K04393]
  GSTEN00014160G001: unnamed protein product [K04393]
  GSTEN00023599G001: unnamed protein product [K04393]
  GSTEN00006671G001: unnamed protein product [K04439]
  GSTEN00014682G001: unnamed protein product [K04439]
  GSTEN00021161G001: unnamed protein product [K04439]
  GSTEN00021584G001: unnamed protein product [K04500]
  GSTEN00002215G001: unnamed protein product [K04513]
  GSTEN00011459G001: unnamed protein product [K04513]
  GSTEN00027366G001: unnamed protein product [K04513]
  GSTEN00027973G001: unnamed protein product [K04513]
  GSTEN00033531G001: unnamed protein product [K04644]
  GSTEN00017121G001: unnamed protein product [K04645]
  GSTEN00022084G001: unnamed protein product [K04646]
  GSTEN00028643G001: unnamed protein product [K04646]
  GSTEN00000177G001: unnamed protein product [K04674; EC 2.7.11.30]
  GSTEN00000178G001: unnamed protein product [K04674; EC 2.7.11.30]
  GSTEN00035077G001: unnamed protein product [K04674; EC 2.7.11.30]
  GSTEN00007436G001: unnamed protein product [K04678; EC 2.3.2.26]
  GSTEN00012269G001: unnamed protein product [K04678; EC 2.3.2.26]
  GSTEN00026343G001: unnamed protein product [K04678; EC 2.3.2.26]
  GSTEN00026632G001: unnamed protein product [K04678; EC 2.3.2.26]
  GSTEN00012628G001: unnamed protein product [K04679]
  GSTEN00025323G001: unnamed protein product [K04679]
  GSTEN00027659G001: unnamed protein product [K04679]
  GSTEN00029195G001: unnamed protein product [K04705]
  GSTEN00034527G001: unnamed protein product [K04705]
  GSTEN00000584G001: unnamed protein product [K04707; EC 2.3.2.27]
  GSTEN00014895G001: unnamed protein product [K04707; EC 2.3.2.27]
  GSTEN00019472G001: unnamed protein product [K04707; EC 2.3.2.27]
  GSTEN00015843G001: unnamed protein product [K05050]
  GSTEN00022424G001: unnamed protein product [K05087; EC 2.7.10.1]
  GSTEN00035595G001: unnamed protein product [K05087; EC 2.7.10.1]
  GSTEN00025098G001: unnamed protein product [K05093; EC 2.7.10.1]
  GSTEN00023332G001: unnamed protein product [K05094; EC 2.7.10.1]
  GSTEN00014622G001: unnamed protein product [K05095; EC 2.7.10.1]
  GSTEN00033838G001: unnamed protein product [K05632; EC 2.3.2.26]
  GSTEN00016645G001: unnamed protein product [K05633; EC 2.3.2.26]
  GSTEN00033858G001: unnamed protein product [K05704; EC 2.7.10.2]
  GSTEN00036856G001: unnamed protein product [K05704; EC 2.7.10.2]
  GSTEN00008396G001: unnamed protein product [K05737]
  GSTEN00033634G001: unnamed protein product [K05754]
  GSTEN00033675G001: unnamed protein product [K05754]
  GSTEN00013640G001: unnamed protein product [K05755]
  GSTEN00027278G001: unnamed protein product [K05755]
  GSTEN00005335G001: unnamed protein product [K05756]
  GSTEN00038514G001: unnamed protein product [K05757]
  GSTEN00038515G001: unnamed protein product [K05757]
  GSTEN00015842G001: unnamed protein product [K05758]
  GSTEN00027773G001: unnamed protein product [K06069; EC 2.7.11.13]
  GSTEN00013459G001: unnamed protein product [K06093]
  GSTEN00029818G001: unnamed protein product [K06278]
  GSTEN00015046G001: unnamed protein product [K06503]
  GSTEN00025484G001: unnamed protein product [K06503]
  GSTEN00035854G001: unnamed protein product [K06643; EC 2.3.2.27]
  GSTEN00004360G001: unnamed protein product [K06751]
  GSTEN00005229G001: unnamed protein product [K06751]
  GSTEN00021293G001: unnamed protein product [K07876]
  GSTEN00021613G001: unnamed protein product [K07876]
  GSTEN00032807G001: unnamed protein product [K07879]
  GSTEN00017460G001: unnamed protein product [K07887]
  GSTEN00021960G001: unnamed protein product [K07887]
  GSTEN00012836G001: unnamed protein product [K07888]
  GSTEN00005991G001: unnamed protein product [K07889]
  GSTEN00022051G001: unnamed protein product [K07889]
  GSTEN00027680G001: unnamed protein product [K07891]
  GSTEN00033854G001: unnamed protein product [K07891]
  GSTEN00020976G001: unnamed protein product [K07897; EC 3.6.5.2]
  GSTEN00027277G001: unnamed protein product [K07897; EC 3.6.5.2]
  GSTEN00027746G001: unnamed protein product [K07901]
  GSTEN00035421G001: unnamed protein product [K07903]
  GSTEN00000938G001: unnamed protein product [K07905]
  GSTEN00020931G001: unnamed protein product [K07905]
  GSTEN00024696G001: unnamed protein product [K07905]
  GSTEN00024698G001: unnamed protein product [K07905]
  GSTEN00016148G001: unnamed protein product [K07937]
  GSTEN00022004G001: unnamed protein product [K07937]
  GSTEN00022301G001: unnamed protein product [K07937]
  GSTEN00027264G001: unnamed protein product [K07938]
  GSTEN00028069G001: unnamed protein product [K07938]
  GSTEN00000906G001: unnamed protein product [K07939]
  GSTEN00005047G001: unnamed protein product [K07939]
  GSTEN00013099G001: unnamed protein product [K07939]
  GSTEN00033326G001: unnamed protein product [K07939]
  GSTEN00014578G001: unnamed protein product [K08291; EC 2.7.11.16]
  GSTEN00022638G001: unnamed protein product [K08291; EC 2.7.11.16]
  GSTEN00025391G001: unnamed protein product [K08291; EC 2.7.11.16]
  GSTEN00033601G001: unnamed protein product [K09526]
  GSTEN00029823G001: unnamed protein product [K10364]
  GSTEN00033869G001: unnamed protein product [K10364]
  GSTEN00027342G001: unnamed protein product [K10365]
  GSTEN00003797G001: unnamed protein product [K10396; EC 5.6.1.3]
  GSTEN00013577G001: unnamed protein product [K10396; EC 5.6.1.3]
  GSTEN00015205G001: unnamed protein product [K10396; EC 5.6.1.3]
  GSTEN00016686G001: unnamed protein product [K10396; EC 5.6.1.3]
  GSTEN00022558G001: unnamed protein product [K10396; EC 5.6.1.3]
  GSTEN00017703G001: unnamed protein product [K10591; EC 2.3.2.26]
  GSTEN00003750G001: unnamed protein product [K11247]
  GSTEN00005143G001: unnamed protein product [K11247]
  GSTEN00009882G001: unnamed protein product [K11247]
  GSTEN00020206G001: unnamed protein product [K11247]
  GSTEN00020865G001: unnamed protein product [K11247]
  GSTEN00028538G001: unnamed protein product [K11247]
  GSTEN00035114G001: unnamed protein product [K11248]
  GSTEN00005427G001: unnamed protein product [K11824]
  GSTEN00011723G001: unnamed protein product [K11824]
  GSTEN00014639G001: unnamed protein product [K11825]
  GSTEN00020943G001: unnamed protein product [K11826]
  GSTEN00014825G001: unnamed protein product [K11827]
  GSTEN00018050G001: unnamed protein product [K11839; EC 3.4.19.12]
  GSTEN00028570G001: unnamed protein product [K11866; EC 3.4.19.12]
  GSTEN00023542G001: unnamed protein product [K11981; EC 2.3.2.27]
  GSTEN00038680G001: unnamed protein product [K11981; EC 2.3.2.27]
  GSTEN00019748G001: unnamed protein product [K12182]
  GSTEN00012595G001: unnamed protein product [K12183]
  GSTEN00021501G001: unnamed protein product [K12183]
  GSTEN00017410G001: unnamed protein product [K12184]
  GSTEN00005915G001: unnamed protein product [K12185]
  GSTEN00033029G001: unnamed protein product [K12185]
  GSTEN00001008G001: unnamed protein product [K12186]
  GSTEN00004429G001: unnamed protein product [K12186]
  GSTEN00004431G001: unnamed protein product [K12186]
  GSTEN00004433G001: unnamed protein product [K12186]
  GSTEN00005348G001: unnamed protein product [K12186]
  GSTEN00019141G001: unnamed protein product [K12188]
  GSTEN00026966G001: unnamed protein product [K12189]
  GSTEN00018920G001: unnamed protein product [K12190]
  GSTEN00019139G001: unnamed protein product [K12191]
  GSTEN00030441G001: unnamed protein product [K12192]
  GSTEN00032244G001: unnamed protein product [K12193]
  GSTEN00012524G001: unnamed protein product [K12194]
  GSTEN00022574G001: unnamed protein product [K12194]
  GSTEN00002484G001: unnamed protein product [K12195]
  GSTEN00018610G001: unnamed protein product [K12195]
  GSTEN00022340G001: unnamed protein product [K12195]
  GSTEN00016819G001: unnamed protein product [K12196]
  GSTEN00028344G001: unnamed protein product [K12196]
  GSTEN00032720G001: unnamed protein product [K12196]
  GSTEN00016816G001: unnamed protein product [K12197]
  GSTEN00034510G001: unnamed protein product [K12198]
  GSTEN00031492G001: unnamed protein product [K12200]
  GSTEN00030205G001: unnamed protein product [K12469]
  GSTEN00025479G001: unnamed protein product [K12470]
  GSTEN00015437G001: unnamed protein product [K12471]
  GSTEN00019742G001: unnamed protein product [K12471]
  GSTEN00021850G001: unnamed protein product [K12471]
  GSTEN00027753G001: unnamed protein product [K12472]
  GSTEN00028832G001: unnamed protein product [K12472]
  GSTEN00037797G001: unnamed protein product [K12472]
  GSTEN00007886G001: unnamed protein product [K12473]
  GSTEN00017610G001: unnamed protein product [K12474]
  GSTEN00024350G001: unnamed protein product [K12474]
  GSTEN00031391G001: unnamed protein product [K12474]
  GSTEN00025161G001: unnamed protein product [K12475]
  GSTEN00020682G001: unnamed protein product [K12476]
  GSTEN00031164G001: unnamed protein product [K12476]
  GSTEN00008495G001: unnamed protein product [K12477]
  GSTEN00022803G001: unnamed protein product [K12478]
  GSTEN00004017G001: unnamed protein product [K12479]
  GSTEN00033261G001: unnamed protein product [K12481]
  GSTEN00017125G001: unnamed protein product [K12482]
  GSTEN00025783G001: unnamed protein product [K12482]
  GSTEN00019959G001: unnamed protein product [K12484]
  GSTEN00004823G001: unnamed protein product [K12485]
  GSTEN00024052G001: unnamed protein product [K12485]
  GSTEN00026129G001: unnamed protein product [K12485]
  GSTEN00017466G001: unnamed protein product [K12486]
  GSTEN00018794G001: unnamed protein product [K12486]
  GSTEN00035831G001: unnamed protein product [K12486]
  GSTEN00017248G001: unnamed protein product [K12487]
  GSTEN00029522G001: unnamed protein product [K12487]
  GSTEN00003448G001: unnamed protein product [K12488]
  GSTEN00011413G001: unnamed protein product [K12488]
  GSTEN00031817G001: unnamed protein product [K12488]
  GSTEN00032085G001: unnamed protein product [K12488]
  GSTEN00032178G001: unnamed protein product [K12488]
  GSTEN00003578G001: unnamed protein product [K12489]
  GSTEN00006447G001: unnamed protein product [K12489]
  GSTEN00019241G001: unnamed protein product [K12489]
  GSTEN00021108G001: unnamed protein product [K12489]
  GSTEN00023352G001: unnamed protein product [K12489]
  GSTEN00028962G001: unnamed protein product [K12489]
  GSTEN00004670G001: unnamed protein product [K12490]
  GSTEN00009195G001: unnamed protein product [K12491]
  GSTEN00016165G001: unnamed protein product [K12491]
  GSTEN00014019G001: unnamed protein product [K12492]
  GSTEN00008345G001: unnamed protein product [K12493]
  GSTEN00021559G001: unnamed protein product [K12493]
  GSTEN00008060G001: unnamed protein product [K12494]
  GSTEN00017176G001: unnamed protein product [K12494]
  GSTEN00022284G001: unnamed protein product [K12494]
  GSTEN00022285G001: unnamed protein product [K12494]
  GSTEN00025000G001: unnamed protein product [K12494]
  GSTEN00014189G001: unnamed protein product [K12495]
  GSTEN00020852G001: unnamed protein product [K12495]
  GSTEN00023523G001: unnamed protein product [K12495]
  GSTEN00027864G001: unnamed protein product [K12495]
  GSTEN00033296G001: unnamed protein product [K12495]
  GSTEN00035570G001: unnamed protein product [K12495]
  GSTEN00035577G001: unnamed protein product [K12495]
  GSTEN00003938G001: unnamed protein product [K12562]
  GSTEN00003940G001: unnamed protein product [K12562]
  GSTEN00030491G001: unnamed protein product [K12562]
  GSTEN00027475G001: unnamed protein product [K12958]
  GSTEN00029817G001: unnamed protein product [K12958]
  GSTEN00027304G001: unnamed protein product [K12959]
  GSTEN00014415G001: unnamed protein product [K13305; EC 2.3.2.26]
  GSTEN00005117G001: unnamed protein product [K13649]
  GSTEN00001873G001: unnamed protein product [K13712; EC 2.7.1.68]
  GSTEN00001875G001: unnamed protein product [K13712; EC 2.7.1.68]
  GSTEN00034865G001: unnamed protein product [K15053]
  GSTEN00005649G001: unnamed protein product [K17260]
  GSTEN00018695G001: unnamed protein product [K17260]
  GSTEN00004127G001: unnamed protein product [K17848]
  GSTEN00033817G001: unnamed protein product [K17848]
  GSTEN00002149G001: unnamed protein product [K17917]
  GSTEN00016070G001: unnamed protein product [K17917]
  GSTEN00018145G001: unnamed protein product [K17917]
  GSTEN00031039G001: unnamed protein product [K17917]
  GSTEN00023096G001: unnamed protein product [K17918]
  GSTEN00023097G001: unnamed protein product [K17918]
  GSTEN00033799G001: unnamed protein product [K17918]
  GSTEN00013929G001: unnamed protein product [K17919]
  GSTEN00030494G001: unnamed protein product [K17919]
  GSTEN00036622G001: unnamed protein product [K17919]
  GSTEN00003599G001: unnamed protein product [K17920]
  GSTEN00027216G001: unnamed protein product [K17920]
  GSTEN00030807G001: unnamed protein product [K17920]
  GSTEN00008449G001: unnamed protein product [K18441]
  GSTEN00015390G001: unnamed protein product [K18441]
  GSTEN00018578G001: unnamed protein product [K18441]
  GSTEN00021227G001: unnamed protein product [K18441]
  GSTEN00024155G001: unnamed protein product [K18441]
  GSTEN00033390G001: unnamed protein product [K18441]
  GSTEN00034811G001: unnamed protein product [K18441]
  GSTEN00008622G001: unnamed protein product [K18442]
  GSTEN00019167G001: unnamed protein product [K18442]
  GSTEN00007165G001: unnamed protein product [K18443]
  GSTEN00035576G001: unnamed protein product [K18461]
  GSTEN00016504G001: unnamed protein product [K18462]
  GSTEN00021552G001: unnamed protein product [K18463]
  GSTEN00035378G001: unnamed protein product [K18464]
  GSTEN00015900G001: unnamed protein product [K18465]
  GSTEN00021894G001: unnamed protein product [K18466]
  GSTEN00025796G001: unnamed protein product [K18466]
  GSTEN00030026G001: unnamed protein product [K18466]
  GSTEN00023317G001: unnamed protein product [K18467]
  GSTEN00008787G001: unnamed protein product [K18468]
  GSTEN00033110G001: unnamed protein product [K18584]
  GSTEN00008686G001: unnamed protein product [K18952; EC 2.7.11.13]
  GSTEN00011950G001: unnamed protein product [K19475]
  GSTEN00001871G001: unnamed protein product [K21269]
  GSTEN00016328G001: unnamed protein product [K22517; EC 2.3.2.27]
  GSTEN00003072G001: unnamed protein product [K23484; EC 3.6.5.5]
  GSTEN00010531G001: unnamed protein product [K23484; EC 3.6.5.5]
  GSTEN00019773G001: unnamed protein product [K23484; EC 3.6.5.5]
  GSTEN00026324G001: unnamed protein product [K23484; EC 3.6.5.5]
  GSTEN00019699G001: unnamed protein product [K23612]
  GSTEN00034221G001: unnamed protein product [K23612]
  GSTEN00034222G001: unnamed protein product [K23612]
  GSTEN00010746G001: unnamed protein product [K24782]

This pathway is Endocytosis - Tetraodon nigroviridis (spotted green pufferfish).
KEGG pathway tng04144
Class: Cellular Processes > Transport and catabolism
